A KEGG organism pathway
Organism: Fusobacterium necrophorum subsp. funduliforme (Prokaryotes > Bacteria > Fusobacteriota > Fusobacterium)
Projected from a reference pathway through KEGG orthologs, so not all of it need apply to this organism.

[Reaction sequence 1]
(1) alpha-D-Glucose => alpha-D-Glucose 6-phosphate. ATP + alpha-D-Glucose <=> ADP + alpha-D-Glucose 6-phosphate (R01786, EC 2.7.1.2). Catalysed by glucokinase: BSQ88_01415.
(2) alpha-D-Glucose 6-phosphate <=> D-Fructose 6-phosphate (R13199, EC 5.3.1.9). Catalysed by glucose-6-phosphate isomerase: BSQ88_10230.
(3) D-Fructose 6-phosphate => D-Fructose 1,6-bisphosphate. ATP + D-Fructose 6-phosphate <=> ADP + D-Fructose 1,6-bisphosphate (R00756, EC 2.7.1.11). Catalysed by 6-phosphofructokinase 1: pfkA (BSQ88_09360).
(4) D-Fructose 1,6-bisphosphate <=> Glycerone phosphate + D-Glyceraldehyde 3-phosphate (R01068, EC 4.1.2.13). Catalysed by fructose-bisphosphate aldolase, class II: fba (BSQ88_07650).
(5) Glycerone phosphate <=> D-Glyceraldehyde 3-phosphate. D-Glyceraldehyde 3-phosphate <=> Glycerone phosphate (R01015, EC 5.3.1.1). Catalysed by triosephosphate isomerase (TIM): BSQ88_01485.
(6) D-Glyceraldehyde 3-phosphate <=> 3-Phospho-D-glyceroyl phosphate. D-Glyceraldehyde 3-phosphate + Orthophosphate + NAD+ <=> 3-Phospho-D-glyceroyl phosphate + NADH + H+ (R01061, EC 1.2.1.12). Catalysed by glyceraldehyde 3-phosphate dehydrogenase (phosphorylating): gap (BSQ88_08230).
(7) 3-Phospho-D-glyceroyl phosphate <=> 3-Phospho-D-glycerate. ATP + 3-Phospho-D-glycerate <=> ADP + 3-Phospho-D-glyceroyl phosphate (R01512, EC 2.7.2.3). Catalysed by phosphoglycerate kinase: pgk (BSQ88_08225).
(8) 3-Phospho-D-glycerate <=> 2-Phospho-D-glycerate. 2-Phospho-D-glycerate <=> 3-Phospho-D-glycerate (R01518, EC 5.4.2.11, 5.4.2.12). Catalysed by 2,3-bisphosphoglycerate-dependent phosphoglycerate mutase: BSQ88_00475; 2,3-bisphosphoglycerate-independent phosphoglycerate mutase: BSQ88_01490.
(9) 2-Phospho-D-glycerate <=> Phosphoenolpyruvate. 2-Phospho-D-glycerate <=> Phosphoenolpyruvate + H2O (R00658, EC 4.2.1.11). Catalysed by enolase 1/2/3: BSQ88_06495.
(10) Phosphoenolpyruvate => Pyruvate. ATP + Pyruvate <=> ADP + Phosphoenolpyruvate (R00200, EC 2.7.1.40). Catalysed by pyruvate kinase: pykF (BSQ88_06500).

[Further reactions]
- D-Fructose 1,6-bisphosphate => D-Fructose 6-phosphate. D-Fructose 1,6-bisphosphate + H2O <=> D-Fructose 6-phosphate + Orthophosphate (R00762, EC 3.1.3.11). Catalysed by fructose-1,6-bisphosphatase II: glpX (BSQ88_06810); fructose-1,6-bisphosphatase III: BSQ88_06605.
- Pyruvate <=> Acetyl-CoA. 2 Reduced ferredoxin + Acetyl-CoA + CO2 + 2 H+ <=> 2 Oxidized ferredoxin + Pyruvate + CoA (R01196, EC 1.2.7.1). Catalysed by pyruvate-ferredoxin/flavodoxin oxidoreductase: nifJ (BSQ88_01015), nifJ (BSQ88_08030).
- alpha-D-Glucose <=> beta-D-Glucose (R01602, EC 5.1.3.3). Catalysed by aldose 1-epimerase: BSQ88_04430.
- beta-D-Glucose => beta-D-Glucose 6-phosphate. ATP + beta-D-Glucose <=> ADP + beta-D-Glucose 6-phosphate (R01600, EC 2.7.1.2). Catalysed by glucokinase: BSQ88_01415.
- alpha-D-Glucose 6-phosphate <=> beta-D-Glucose 6-phosphate (R02739, EC 5.3.1.9). Catalysed by glucose-6-phosphate isomerase: BSQ88_10230.
- alpha-D-Glucose 6-phosphate <=> beta-D-Fructose 6-phosphate (R02740, EC 5.3.1.9). Catalysed by glucose-6-phosphate isomerase: BSQ88_10230.
- Pyruvate <=> Phosphoenolpyruvate. ATP + Pyruvate + Orthophosphate <=> AMP + Phosphoenolpyruvate + Diphosphate (R00206, EC 2.7.9.1). Catalysed by pyruvate, orthophosphate dikinase: BSQ88_06610.
- (S)-Lactate <=> Pyruvate. (S)-Lactate + NAD+ <=> Pyruvate + NADH + H+ (R00703, EC 1.1.1.27). Catalysed by L-lactate dehydrogenase: BSQ88_00815.
- D-Glucose 1-phosphate <=> alpha-D-Glucose 6-phosphate (R00959, EC 5.4.2.2). Catalysed by phosphoglucomutase: BSQ88_05965.
- D-Glucose => alpha-D-Glucose 6-phosphate. Protein N(pi)-phospho-L-histidine + D-Glucose <=> Protein histidine + alpha-D-Glucose 6-phosphate (R02738, EC 2.7.1.199). Catalysed by sugar PTS system EIIA component: BSQ88_05180; glucose PTS system EIICBA or EIICB component: BSQ88_05390, BSQ88_09440.
- Salicin => Salicin 6-phosphate. Protein N(pi)-phospho-L-histidine + Salicin <=> Protein histidine + Salicin 6-phosphate (R04394, EC 2.7.1.-). Catalysed by sugar PTS system EIIA component: BSQ88_05180.
- Arbutin => Arbutin 6-phosphate. Protein N(pi)-phospho-L-histidine + Arbutin <=> Protein histidine + Arbutin 6-phosphate (R05132, EC 2.7.1.-). Catalysed by sugar PTS system EIIA component: BSQ88_05180.

The pathway described above: Glycolysis / Gluconeogenesis - Fusobacterium necrophorum subsp. funduliforme
KEGG pathway fnf00010
Class: Metabolism > Carbohydrate metabolism

[Modules complete in this genome]
- Glycolysis, core module involving three-carbon compounds (M00002)
- Glycolysis (Embden-Meyerhof pathway), glucose => pyruvate (M00001)
- Pyruvate oxidation, pyruvate => acetyl-CoA (M00307)
